Transport, Outer Membrane in Streptomyces griseoaurantiacus M045
Subsystem of EMBL GEMs Streptomyces griseoaurantiacus M045, a genome-scale metabolic model of Streptomyces griseoaurantiacus M045. It holds 12 reactions and 2 genes.
The model file names no subsystems; reactions are grouped by the subsystem or pathway that their identifiers have in BiGG, VMH, KEGG or MetaCyc, so a group may be only a fragment of its pathway.

1. Ketogluconate transport via diffusion  extracellular to periplasm (2DHGLCNtex)
   2-Dehydro-D-gluconate [extracellular space] <-> 2-Dehydro-D-gluconate [periplasm]

2. 4-hydroxybenzaldehyde transport via diffusion (extracellular to periplasm) (4HBALDtex)
   4-Hydroxybenzaldehyde [extracellular space] <-> 4-Hydroxybenzaldehyde [periplasm]
   Genes: WP_006138133.1

3. 4-Hydroxybenzoate transport (extracellular) (4HBZtex)
   4-Hydroxybenzoate [extracellular space] <-> 4-Hydroxybenzoate [periplasm]
   Genes: WP_006138133.1

4. Arsenate transporter (extracellular to periplasm) (ASO4tex)
   Arsenate [extracellular space] <-> Arsenate [periplasm]
   Genes: WP_006138133.1

5. Benzyl alcohol transport via diffusion (extraorganism to periplasm) (BZALCtex)
   Benzyl alcohol [periplasm] <-> Benzyl alcohol [extracellular space]
   Genes: WP_006138133.1

6. Guanine transport via diffusion (extracellular to periplasm) (GUAtex)
   Guanine [extracellular space] <-> Guanine [periplasm]
   Genes: WP_006138133.1

7. 4-hydroxyphenylacetate transport via diffusion (extracellular to periplasm) (HPAtex)
   4-Hydroxyphenylacetate [extracellular space] <-> 4-Hydroxyphenylacetate [periplasm]
   Genes: WP_006140684.1

8. Oxalate:Formate antiporter (extracellular to periplasm) (OXFOtex)
   Oxalate [extracellular space] <-> Oxalate [periplasm]
   Genes: WP_006138133.1

9. Protoheme transport irreversible out via diffusion (periplasm to extracellular) (PHEMEtiex)
   Protoheme [periplasm] -> Protoheme [extracellular space]

10. Toluene  outer membrane porin transport (TOLtex)
   Toluene [extracellular space] <-> Toluene [periplasm]
   Genes: WP_006138133.1

11. Vanillin transport via diffusion  extracellular to periplasm (VANLNtex)
   Vanillin [extracellular space] <-> Vanillin [periplasm]

12. Vanillate transport via diffusion  extracellular to periplasm (VANLTtex)
   Vanillate [extracellular space] <-> Vanillate [periplasm]

Genes: WP_006138133.1, WP_006140684.1